Organism: Trachymyrmex septentrionalis. Proteins placed by automatic annotation (unreviewed entries).

Other members. Genes: ALC56_13218 (A0A195EW35)

Pathway: prostaglandin biosynthesis (lipid metabolism) in Trachymyrmex septentrionalis.
